Organism: Lactuca sativa
Source: MapMan bin assignment (PLAZA 5.0)

Genes assigned to this bin (3):
- Lsat_1_v5_gn_7_59241
- Lsat_1_v5_gn_9_40221
- Lsat_1_v5_gn_5_78880

MapMan bin: Lipid metabolism > glycerolipid biosynthesis > phosphatidylethanolamine > CDP-ethanolamine pathway > CTP:phosphorylethanolamine cytidylyltransferase
Identifier: 5.2.4.1.3
Parent bin: Lipid metabolism > glycerolipid biosynthesis > phosphatidylethanolamine > CDP-ethanolamine pathway
